Murein Biosynthesis in Methylocystis rosea SV97
Subsystem of EMBL GEMs Methylocystis rosea SV97, a genome-scale metabolic model of Methylocystis rosea SV97. It holds 11 reactions and 9 genes.
The model file names no subsystems; reactions are grouped by the subsystem or pathway that their identifiers have in BiGG, VMH, KEGG or MetaCyc, so a group may be only a fragment of its pathway.

- H2O + Two linked disacharide pentapeptide and tripeptide murein units (uncrosslinked, middle of chain) => D-Alanine + Two linked disacharide tetrapeptide and tripeptide murein units (uncrosslinked, middle of chain) in the periplasm. Murein D,D-carboxypeptidase (murein5p3p) (periplasm) (EC 3.4.16.4), encoded by WP_018407180.1 or WP_018408259.1 or WP_018408314.1.
- 2 Undecaprenyl-diphospho-N-acetylmuramoyl-(N-acetylglucosamine)-L-ala-D-glu-meso-2,6-diaminopimeloyl-D-ala-D-ala [cytosol] => 2 H+ [cytosol] + 2 Undecaprenyl diphosphate [cytosol] + Two linked disacharide pentapeptide murein units (uncrosslinked, middle of chain) [periplasm]. Murein polymerizing transglycosylase, encoded by WP_018406592.1 or WP_018408852.1 or WP_018408956.1 or WP_018409719.1 or WP_026222767.1 or (WP_018408431.1 and WP_018409719.1) or (WP_018408431.1 and WP_026222767.1).
- Two linked disacharide pentapeptide murein units (uncrosslinked, middle of chain) => D-Alanine + Two disacharide linked murein units, pentapeptide crosslinked tetrapeptide (A2pm->D-ala) (middle of chain) in the periplasm. Murein crosslinking transpeptidase 1A:(A2pm->D-ala) (periplasm), encoded by WP_026222767.1.
- H2O + Two disacharide linked murein units, pentapeptide crosslinked tetrapeptide (A2pm->D-ala) (middle of chain) => D-Alanine + Two disacharide linked murein units, tetrapeptide corsslinked tetrapeptide (A2pm->D-ala) (middle of chain) in the periplasm. Murein D,D-carboxypeptidase (murein5px4p) (periplasm) (EC 3.4.16.4), encoded by WP_018407180.1 or WP_018408259.1 or WP_018408314.1.
- Two linked disacharide pentapeptide murein units (uncrosslinked, middle of chain) => D-Alanyl-D-alanine + Two disacharide linked murein units, pentapeptide corsslinked tripeptide (A2pm->A2pm) (middle of chain) in the periplasm. Murein crosslinking transpeptidase 1B:(A2pm->A2pm) (periplasm), encoded by WP_026222767.1.
- H2O + Two disacharide linked murein units, pentapeptide corsslinked tripeptide (A2pm->A2pm) (middle of chain) => D-Alanyl-D-alanine + Two disacharide linked murein units, tripeptide crosslinked tripeptide (A2pm->A2pm) (middle of chain) in the periplasm. Murein L,D-carboxypeptidase (murein5px3p) (periplasm) (EC 3.4.17.13), no gene assigned.
- H2O + Two linked disacharide pentapeptide murein units (uncrosslinked, middle of chain) => D-Alanine + Two linked disacharide pentapeptide and tetrapeptide murein units (uncrosslinked, middle of chain) in the periplasm. Murein D,D-carboxypeptidase (murein5p5p) (periplasm) (EC 3.4.16.4), encoded by WP_018407180.1 or WP_018408259.1 or WP_018408314.1.
- H2O + Two linked disacharide pentapeptide and tetrapeptide murein units (uncrosslinked, middle of chain) => D-Alanine + Two linked disacharide tetrapeptide murein units (uncrosslinked, middle of chain) in the periplasm. Murein D,D-carboxypeptidase (murein5p4p) (periplasm) (EC 3.4.16.4), encoded by WP_018407180.1 or WP_018408259.1 or WP_018408314.1.
- Undecaprenyl-diphospho-N-acetylmuramoyl-(N-acetylglucosamine)-L-ala-D-glu-meso-2,6-diaminopimeloyl-D-ala-D-ala [cytosol] + Two linked disacharide pentapeptide murein units (uncrosslinked, middle of chain) [periplasm] => H+ [cytosol] + Undecaprenyl diphosphate [cytosol] + Three linked disacharide pentapeptide murein units (uncrosslinked, middle of chain) [periplasm]. Murein polymerizing transglycosylase 2 (three linked units), encoded by WP_018409719.1 or WP_026222767.1 or (WP_018408431.1 and WP_018409719.1) or (WP_018408431.1 and WP_026222767.1).
- Three linked disacharide pentapeptide murein units (uncrosslinked, middle of chain) => 2 D-Alanine + Three disacharide linked murein units (pentapeptide crosslinked tetrapeptide (A2pm->D-ala) tetrapeptide corsslinked tetrapeptide (A2pm->D-ala)) (middle of chain) in the periplasm. Murein crosslinking transpeptidase 1A:(A2pm->D-ala) (periplasm), encoded by WP_026222767.1.
- H2O + Three disacharide linked murein units (pentapeptide crosslinked tetrapeptide (A2pm->D-ala) tetrapeptide corsslinked tetrapeptide (A2pm->D-ala)) (middle of chain) => D-Alanine + Three disacharide linked murein units (tetrapeptide crosslinked tetrapeptide (A2pm->D-ala) & tetrapeptide corsslinked tetrapeptide (A2pm->D-ala)) (middle of chain) in the periplasm. Murein D,D-carboxypeptidase (murein5px4px4p) (periplasm) (EC 3.4.16.4), encoded by WP_018407180.1 or WP_018408259.1 or WP_018408314.1.

Genes: WP_026222767.1, WP_018407180.1, WP_018408259.1, WP_018408314.1, WP_018406592.1, WP_018408852.1, WP_018408956.1, WP_018409719.1, WP_018408431.1